Organism: Marinomonas profundi. Proteins placed by automatic annotation (unreviewed entries).

Member: D-glycero-beta-D-manno-heptose-7-phosphate kinase (EC 2.7.1.167); D-glycero-beta-D-manno-heptose 1-phosphate adenylyltransferase (EC 2.7.7.70). Genes: hldE (HGG82_02565, A0A847QZS8)
  D-glycero-beta-D-manno-heptose 7-phosphate + ATP = D-glycero-beta-D-manno-heptose 1,7-bisphosphate + ADP + H(+) [RHEA:27473]
  D-glycero-beta-D-manno-heptose 1-phosphate + ATP + H(+) = ADP-D-glycero-beta-D-manno-heptose + diphosphate [RHEA:27465]
Member: lipid IVA 3-deoxy-D-manno-octulosonic acid transferase (EC 2.4.99.12). Genes: HGG82_02575 (A0A847R612)
  lipid IVA (E. coli) + CMP-3-deoxy-beta-D-manno-octulosonate = alpha-Kdo-(2->6)-lipid IVA (E. coli) + CMP + H(+) [RHEA:28066]
Member: 3-deoxy-D-manno-octulosonic acid kinase (EC 2.7.1.166). Genes: kdkA (HGG82_00105, A0A847QYS7)
  an alpha-Kdo-(2->6)-lipid IVA + ATP = a 4-O-phospho-alpha-Kdo-(2->6)-lipid IVA + ADP + H(+) [RHEA:74271]

Pathway: LPS core biosynthesis (bacterial outer membrane biogenesis) in Marinomonas profundi.
